Organism: Corynebacterium incognitum. Proteins placed by automatic annotation (unreviewed entries).

Sub-pathway: 2-hydroxy-3-oxobutyl phosphate from D-ribulose 5-phosphate
Step 1 of 1: 3,4-dihydroxy-2-butanone-4-phosphate synthase (EC 4.1.99.12); GTP cyclohydrolase II (EC 3.5.4.25). Genes: ribBA (H0194_00625, A0A7G7CPU6)
  D-ribulose 5-phosphate = (2S)-2-hydroxy-3-oxobutyl phosphate + formate + H(+) [RHEA:18457]
  GTP + 4 H2O = 2,5-diamino-6-hydroxy-4-(5-phosphoribosylamino)-pyrimidine + formate + 2 phosphate + 3 H(+) [RHEA:23704]

Sub-pathway: 5-amino-6-(D-ribitylamino)uracil from GTP
Step 2 of 4: diaminohydroxyphosphoribosylaminopyrimidine deaminase (EC 3.5.4.26); 5-amino-6-(5-phosphoribosylamino)uracil reductase (EC 1.1.1.193). Genes: ribD (H0194_00635, A0A7G7CPU8)
  2,5-diamino-6-hydroxy-4-(5-phosphoribosylamino)-pyrimidine + H2O + H(+) = 5-amino-6-(5-phospho-D-ribosylamino)uracil + NH4(+) [RHEA:21868]
  5-amino-6-(5-phospho-D-ribitylamino)uracil + NADP(+) = 5-amino-6-(5-phospho-D-ribosylamino)uracil + NADPH + H(+) [RHEA:17845]

Sub-pathway: riboflavin from 2-hydroxy-3-oxobutyl phosphate and 5-amino-6-(D-ribitylamino)uracil
Step 1 of 2: 6,7-dimethyl-8-ribityllumazine synthase (EC 2.5.1.78). Genes: ribH (H0194_00620, A0A7G7CPU5)
  (2S)-2-hydroxy-3-oxobutyl phosphate + 5-amino-6-(D-ribitylamino)uracil = 6,7-dimethyl-8-(1-D-ribityl)lumazine + phosphate + 2 H2O + H(+) [RHEA:26152]

Pathway: riboflavin biosynthesis (cofactor biosynthesis) in Corynebacterium incognitum.
